Disease: juvenile type testicular granulosa cell tumor
Species: Mus musculus
Database: Rat Genome Database disease ontology annotations
Identifier: DOID:6032
Synonyms: juvenile granulosa cell tumor; juvenile granulosa cell tumour; juvenile type granulosa cell neoplasm; Juvenile type granulosa cell tumor; Juvenile type Granulosa cell tumour; juvenile type testicular granulosa cell tumour
Parent terms: is a testicular sex cord-stromal neoplasm; is a testicular granulosa cell tumor
Evidence codes: ISO sequence orthology

Genes annotated directly (4):
- Akt1 (Akt serine/threonine kinase 1): ISO from ClinVar PMID:26137586
- Dicer1 (dicer 1, ribonuclease type III): ISO from ClinVar PMID:22187960
- Gnas (GNAS complex locus): ISO from ClinVar PMID:10980525
- Tert (telomerase reverse transcriptase): ISO from ClinVar PMID:23348503
